A KEGG organism pathway
Organism: Alligator mississippiensis (American alligator) (Eukaryotes > Animals > Reptiles > Crocodylia)
The steps and any description are KEGG's general ones. This genome's genes are matched to them by orthology.

Interactions and regulation (reference wiring, genes placed by orthology)
L-Leucine inhibits SESN2.
SESN2 inhibits MIOS group (MIOS, SEH1L, WDR24, WDR59, SEC13).
MIOS group inhibits DEPDC5/NPRL2/NPRL3.
DEPDC5/NPRL2/NPRL3 inhibits RRAGB.
RRAGB binds RRAGC/RRAGD.
L-Arginine inhibits CASTOR1.
CASTOR1 inhibits MIOS group.
CASTOR1 binds CASTOR2.
SLC7A5 binds SLC3A2.
AMP activates PRKAA1/PRKAA2.
PRKAA1/PRKAA2 activates the complex of TSC1/TSC2 + TBC1D7 by phosphorylation.
PRKAA1/PRKAA2 inhibits MTOR by phosphorylation.
The complex of TSC1/TSC2 + TBC1D7 inhibits RHEB.
RHEB activates MTOR.
MTOR binds MLST8, TELO2, RPTOR and TTI1.
MTOR activates CLIP1, GRB10, LPIN3/LPIN2/LPIN1 and RPS6KB2/RPS6KB1 by phosphorylation.
MTOR inhibits ULK1/ULK2 and EIF4EBP1 by phosphorylation.
TELO2 binds TTI1.
EIF4EBP1 inhibits EIF4E/EIF4E2/EIF4E1B.
RPS6KB2/RPS6KB1 activates EIF4B and RPS6 by phosphorylation.
The complex of STK11 + CCDC47/STRADB + CAB39/CAB39L activates PRKAA1/PRKAA2 by phosphorylation.
SLC38A9 activates LAMTOR1 group (LAMTOR1, LAMTOR2, LAMTOR3, LAMTOR4, LAMTOR5).
LAMTOR1 group activates the complex of RRAGB + RRAGC/RRAGD.
The complex of RRAGB + RRAGC/RRAGD activates MTOR.
ATP6V1A group (ATP6V1A, ATP6V1B1, ATP6V1B2, ATP6V1C2, ATP6V1C1, ATP6V1D, ATP6V1E1, ATP6V1F, ATP6V1G1, ATP6V1G2, ATP6V1G3, ATP6V1H) activates LAMTOR1 group.
FNIP1/FNIP2 binds FLCN.
The complex of FLCN + FNIP1/FNIP2 activates the complex of RRAGB + RRAGC/RRAGD.
SKP2 inhibits RRAGB by ubiquitination.
RNF152 inhibits RRAGB by ubiquitination.
WNT1 group (WNT1, WNT2, WNT2B, WNT3A, WNT3, WNT4, WNT5B, WNT5A, WNT6, WNT7B, WNT7A, WNT8A, WNT8B, WNT9B, WNT9A, WNT10A, WNT11B, WNT11, WNT16, 102573669 [WNT4]) activates the complex of FZD1 group (FZD1, FZD7, FZD2, FZD3, FZD4, FZD8, FZD5, FZD6, FZD10, FZD9) + LRP5/LRP6.
The complex of FZD1 group + LRP5/LRP6 activates DVL2/DVL1/DVL3.
DVL2/DVL1/DVL3 inhibits GSK3B.
GSK3B activates the complex of TSC1/TSC2 + TBC1D7 by phosphorylation.
TNF activates TNFRSF1A.
TNFRSF1A activates IKBKB.
IKBKB inhibits the complex of TSC1/TSC2 + TBC1D7 by phosphorylation.
FZD1 group binds LRP5/LRP6.
DDIT4 activates the complex of TSC1/TSC2 + TBC1D7.
DEPTOR/102566837 [DEPTOR] inhibits MTOR.
PTEN inhibits Phosphatidylinositol-3,4,5-trisphosphate by phosphorylation.
Phosphatidylinositol-3,4,5-trisphosphate activates PDPK1.
PDPK1 activates AKT3/AKT1/AKT2 by phosphorylation.
AKT3/AKT1/AKT2 activates CHUK.
AKT3/AKT1/AKT2 inhibits AKT1S1 and the complex of TSC1/TSC2 + TBC1D7 by phosphorylation.
AKT1S1 inhibits RPTOR and MTOR.
CHUK activates MTOR by phosphorylation.
MTOR binds RICTOR.
MTOR activates RHOA/102560127 [RHOA], PRKCA/PRKCB/PRKCG and SGK1 by phosphorylation.
RICTOR binds MAPKAP1 and PRR5L/PRR5.
IGF1/INS activates IGF1R/INSR.
IGF1R/INSR activates GRB2 and IRS1.
GRB2 activates SOS2/SOS1.
SOS2/SOS1 activates HRAS group (HRAS, KRAS, NRAS, 102575936 [KRAS]).
HRAS group activates BRAF/RAF1.
BRAF/RAF1 activates MAP2K1/MAP2K2 by phosphorylation.
MAP2K1/MAP2K2 activates MAPK1/106737342 [ERK]/109282845 [ERK] by phosphorylation.
MAPK1/106737342 [ERK]/109282845 [ERK] activates RPS6KA6 group (RPS6KA6, RPS6KA1, RPS6KA2, RPS6KA3) by phosphorylation.
MAPK1/106737342 [ERK]/109282845 [ERK] inhibits the complex of TSC1/TSC2 + TBC1D7 by phosphorylation.
RPS6KA6 group inhibits the complex of TSC1/TSC2 + TBC1D7 by phosphorylation.
IRS1 activates PIK3CD group (PIK3CD, PIK3CB, PIK3CA, PIK3R2, PIK3R1, PIK3R3) by phosphorylation.
PIK3CD group activates Phosphatidylinositol-3,4,5-trisphosphate.
PIK3CD group activates MTOR by phosphorylation.
GRB10 inhibits IGF1R/INSR.
RPS6KB2/RPS6KB1 inhibits IRS1 by phosphorylation.

Genes
SLC38A9 (102557718): solute carrier family 38 member 9 [K14995]
EIF4E (102557827): eukaryotic translation initiation factor 4E [K03259]
RICTOR (102557894): RPTOR independent companion of MTOR complex 2 [K08267]
FZD8 (102558031): frizzled class receptor 8 [K02375]
SLC3A2 (102558098): 4F2 cell-surface antigen heavy chain [K06519]
TSC2 (102558178): tuberous sclerosis 2 [K07207]
AKT1S1 (102558199): AKT1 substrate 1 [K16184]
PTEN (102558284): phosphatase and tensin homolog [K01110; EC 3.1.3.16, 3.1.3.48, 3.1.3.67]
MIOS (102558302): meiosis regulator for oocyte development [K20407]
FNIP1 (102558427): folliculin interacting protein 1 [K20400]
MAPKAP1 (102558437): mitogen-activated protein kinase associated protein 1 [K20410]
WNT11B (102558673): protein Wnt-11b [K01384]
FZD4 (102558838): frizzled class receptor 4 [K02354]
AKT3 (102558879): AKT serine/threonine kinase 3 [K04456; EC 2.7.11.1]
SKP2 (102558881): S-phase kinase associated protein 2 [K03875]
INSR (102558884): insulin receptor [K04527; EC 2.7.10.1]
RNF152 (102558912): ring finger protein 152 [K15705; EC 2.3.2.27]
NPRL3 (102558925): NPR3 like, GATOR1 complex subunit [K20406]
MLST8 (102559104): MTOR associated protein, LST8 homolog [K08266]
IGF1 (102559209): insulin like growth factor 1 [K05459]
SLC7A5 (102559512): solute carrier family 7 member 5 [K13780]
FZD10 (102559669): frizzled class receptor 10 [K02842]
WNT16 (102559691): Wnt family member 16 [K01558]
WNT1 (102559781): Wnt family member 1 [K03209]
102560127: transforming protein RhoA-like [K04513]
LAMTOR4 (102560158): late endosomal/lysosomal adaptor, MAPK and MTOR activator 4 [K20399]
TSC1 (102560300): tuberous sclerosis 1 [K07206]
TNFRSF1A (102560352): TNF receptor superfamily member 1A [K03158]
SEC13 (102560870): SEC13 homolog, nuclear pore and COPII coat complex component [K14004]
LAMTOR3 (102560921): late endosomal/lysosomal adaptor, MAPK and MTOR activator 3 [K04370]
DEPDC5 (102561090): DEP domain containing 5 [K20404]
FLCN (102561109): folliculin [K09594]
WNT4 (102561676): Wnt family member 4 [K00408]
MAPK1 (102561718): mitogen-activated protein kinase 1 [K04371; EC 2.7.11.24]
RPS6KA6 (102561736): ribosomal protein S6 kinase A6 [K04373; EC 2.7.11.1]
IKBKB (102561936): inhibitor of nuclear factor kappa B kinase subunit beta [K07209; EC 2.7.11.10]
HRAS (102562157): HRas proto-oncogene, GTPase [K02833]
RPS6 (102562280): ribosomal protein S6 [K02991]
SESN2 (102563159): sestrin 2 [K20394]
EIF4E2 (102563175): eukaryotic translation initiation factor 4E family member 2 [K03259]
WNT10A (102563189): protein Wnt-10a [K01357]
RPS6KA1 (102563194): ribosomal protein S6 kinase A1 [K04373; EC 2.7.11.1]
MAP2K1 (102563228): mitogen-activated protein kinase kinase 1 [K04368; EC 2.7.12.2]
WNT3A (102563237): Wnt family member 3A [K00312]
FNIP2 (102563331): folliculin interacting protein 2 [K20401]
STRADB (102563368): STE20-related kinase adaptor beta [K17532]
RHOA (102563558): ras homolog family member A [K04513]
ATP6V1G1 (102563783): ATPase H+ transporting V1 subunit G1 [K02152]
WNT8A (102564241): Wnt family member 8A [K00714]
EIF4E1B (102564304): eukaryotic translation initiation factor 4E [K03259]
PIK3CD (102564312): phosphatidylinositol-4,5-bisphosphate 3-kinase catalytic subunit delta [K00922; EC 2.7.1.153]
RRAGB (102564319): ras-related GTP-binding protein A [K16185]
WDR59 (102564649): WD repeat domain 59 [K20409]
LPIN3 (102564858): lipin 3 [K15728; EC 3.1.3.4]
GRB2 (102564907): growth factor receptor bound protein 2 [K04364]
AKT1 (102564996): AKT serine/threonine kinase 1 [K04456; EC 2.7.11.1]
CASTOR1 (102565452): GATS protein like 3 [K23080]
FZD5 (102565515): frizzled class receptor 5 [K02375]
ULK1 (102565589): unc-51 like autophagy activating kinase 1 [K21357; EC 2.7.11.1]
LRP5 (102565598): LDL receptor related protein 5 [K03068]
INS (102565762): insulin [K04526]
STK11 (102565922): serine/threonine kinase 11 [K07298; EC 2.7.11.1]
NRAS (102566357): neuroblastoma RAS viral oncogene homolog [K07828]
RPTOR (102566392): regulatory associated protein of MTOR complex 1 [K07204]
ATP6V1D (102566612): ATPase H+ transporting V1 subunit D [K02149]
102566837: DEP domain-containing mTOR-interacting protein [K20402]
CAB39 (102566906): calcium binding protein 39 [K08272]
FZD1 (102566978): frizzled class receptor 1 [K02432]
GRB10 (102567317): growth factor receptor bound protein 10 [K20064]
SEH1L (102567557): SEH1 like nucleoporin [K14299]
ULK2 (102567608): unc-51 like autophagy activating kinase 2 [K08269; EC 2.7.11.1]
WNT9B (102567669): Wnt family member 9B [K01064]
PIK3R2 (102567863): phosphoinositide-3-kinase regulatory subunit 2 [K02649]
RHEB (102567948): Ras homolog enriched in brain [K07208]
ATP6V1B1 (102567970): V-type proton ATPase subunit B, kidney isoform [K02147]
WNT5B (102568211): Wnt family member 5B [K00444]
LPIN2 (102568253): lipin 2 [K15728; EC 3.1.3.4]
TTI1 (102568292): TELO2 interacting protein 1 [K20403]
WNT7B (102568312): Wnt family member 7B [K00572]
DDIT4 (102568463): DNA damage inducible transcript 4 [K08270]
WNT11 (102569158): Wnt family member 11 [K01384]
WNT2 (102569359): Wnt family member 2 [K00182]
WNT9A (102569365): Wnt family member 9A [K01064]
LAMTOR1 (102569510): late endosomal/lysosomal adaptor, MAPK and MTOR activator 1 [K20397]
TNF (102569751): tumor necrosis factor [K03156]
ATP6V1H (102570066): ATPase H+ transporting V1 subunit H [K02144]
DVL2 (102570134): segment polarity protein dishevelled homolog DVL-2 [K02353]
FZD2 (102570331): frizzled class receptor 2 [K02235]
PRKAA1 (102570371): protein kinase AMP-activated catalytic subunit alpha 1 [K07198; EC 2.7.11.31]
ATP6V1G2 (102570417): V-type proton ATPase subunit G 2 [K02152]
TBC1D7 (102570540): TBC1 domain family member 7 [K20396]
EIF4B (102570839): eukaryotic translation initiation factor 4B [K03258]
PIK3R1 (102570922): phosphoinositide-3-kinase regulatory subunit 1 [K02649]
LAMTOR5 (102570945): late endosomal/lysosomal adaptor, MAPK and MTOR activator 5 [K16344]
ATP6V1A (102571000): V-type proton ATPase catalytic subunit A [K02145; EC 7.1.2.2]
RPS6KB2 (102571014): ribosomal protein S6 kinase B2 [K04688; EC 2.7.11.1]
RPS6KA2 (102571036): ribosomal protein S6 kinase A2 [K04373; EC 2.7.11.1]
WDR24 (102571323): WD repeat domain 24 [K20408]
PRR5L (102571582): proline rich 5 like [K20411]
LPIN1 (102571769): lipin 1 [K15728; EC 3.1.3.4]
PIK3CB (102571877): phosphatidylinositol-4,5-bisphosphate 3-kinase catalytic subunit beta [K00922; EC 2.7.1.153]
CCDC47 (102571889): STE20-related kinase adaptor alpha [K08271]
ATP6V1F (102571919): ATPase H+ transporting V1 subunit F [K02151]
CASTOR2 (102572351): GATS protein like 2 [K23081]
FZD9 (102572450): frizzled class receptor 9 [K02842]
PRKCB (102572486): protein kinase C beta [K19662; EC 2.7.11.13]
ATP6V1C2 (102572514): ATPase H+ transporting V1 subunit C2 [K02148]
SOS2 (102572638): SOS Ras/Rho guanine nucleotide exchange factor 2 [K03099]
PRKCA (102572836): protein kinase C alpha [K02677; EC 2.7.11.13]
RRAGC (102572846): Ras related GTP binding C [K16186]
CLIP1 (102573382): CAP-Gly domain containing linker protein 1 [K10421]
PRR5 (102573541): proline rich 5 [K20411]
102573669: protein Wnt-4 [K00408]
FZD3 (102573694): frizzled class receptor 3 [K02329]
IRS1 (102574179): insulin receptor substrate 1 [K16172]
MTOR (102574334): mechanistic target of rapamycin [K07203; EC 2.7.11.1]
KRAS (102574430): KRAS proto-oncogene, GTPase [K07827]
PRKCG (102574559): protein kinase C gamma [K19663; EC 2.7.11.13]
ATP6V1E1 (102574584): ATPase H+ transporting V1 subunit E1 [K02150]
RPS6KA3 (102574678): ribosomal protein S6 kinase A3 [K04373; EC 2.7.11.1]
ATP6V1G3 (102574731): ATPase H+ transporting V1 subunit G3 [K02152]
AKT2 (102574794): RAC-beta serine/threonine-protein kinase [K04456; EC 2.7.11.1]
WNT5A (102574844): Wnt family member 5A [K00444]
RRAGD (102575182): Ras related GTP binding D [K16186]
TELO2 (102575524): telomere maintenance 2 [K11137]
EIF4EBP1 (102575532): eukaryotic translation initiation factor 4E binding protein 1 [K07205]
ATP6V1A (102575551): ATPase H+ transporting V1 subunit A [K02145; EC 7.1.2.2]
WNT2B (102575620): Wnt family member 2B [K00182]
WNT7A (102575772): Wnt family member 7A [K00572]
PDPK1 (102575851): 3-phosphoinositide dependent protein kinase 1 [K06276; EC 2.7.11.1]
102575936: GTPase HRas [K07827]
NPRL2 (102575991): NPR2-like, GATOR1 complex subunit [K20405]
CAB39L (102576111): calcium binding protein 39 like [K08272]
SGK1 (102576261): serum/glucocorticoid regulated kinase 1 [K13302; EC 2.7.11.1]
ATP6V1B2 (102576299): ATPase H+ transporting V1 subunit B2 [K02147]
PRKAA2 (102576605): protein kinase AMP-activated catalytic subunit alpha 2 [K07198; EC 2.7.11.31]
LAMTOR2 (102576838): late endosomal/lysosomal adaptor, MAPK and MTOR activator 2 [K20398]
SOS1 (102576889): SOS Ras/Rac guanine nucleotide exchange factor 1 [K03099]
WNT8B (102576973): Wnt family member 8B [K00714]
RAF1 (102576986): Raf-1 proto-oncogene, serine/threonine kinase [K04366; EC 2.7.11.1]
DVL1 (102577127): dishevelled segment polarity protein 1 [K02353]
WNT3 (106736642): Wnt family member 3 [K00312]
IGF1R (106736787): insulin like growth factor 1 receptor [K05087; EC 2.7.10.1]
LRP6 (106736807): LDL receptor related protein 6 [K03068]
ATP6V1C1 (106736871): ATPase H+ transporting V1 subunit C1 [K02148]
CHUK (106736873): conserved helix-loop-helix ubiquitous kinase [K04467; EC 2.7.11.10]
RPS6KB1 (106736874): ribosomal protein S6 kinase B1 [K04688; EC 2.7.11.1]
DVL3 (106736875): dishevelled segment polarity protein 3 [K02353]
DEPTOR (106736920): DEP domain containing MTOR interacting protein [K20402]
MAP2K2 (106736997): mitogen-activated protein kinase kinase 2 [K04369; EC 2.7.12.2]
GSK3B (106737044): glycogen synthase kinase 3 beta [K03083; EC 2.7.11.26]
PIK3CA (106737094): phosphatidylinositol-4,5-bisphosphate 3-kinase catalytic subunit alpha [K00922; EC 2.7.1.153]
BRAF (106737102): B-Raf proto-oncogene, serine/threonine kinase [K04365; EC 2.7.11.1]
PIK3R3 (106737141): phosphoinositide-3-kinase regulatory subunit 3 [K02649]
FZD7 (106737147): frizzled class receptor 7 [K02432]
FZD6 (106737187): frizzled class receptor 6 [K02376]
106737342: mitogen-activated protein kinase 3 [K04371; EC 2.7.11.24]
WNT6 (106737397): Wnt family member 6 [K00445]
109282845: mitogen-activated protein kinase 3-like [K04371; EC 2.7.11.24]

Compounds on the reference map, across all species
AMP; L-Arginine; L-Leucine; Phosphatidylinositol-3,4,5-trisphosphate

Name of this pathway: mTOR signaling pathway - Alligator mississippiensis (American alligator)
KEGG pathway amj04150
Class: Environmental Information Processing > Signal transduction

The mammalian (mechanistic) target of rapamycin (mTOR) is a highly conserved serine/threonine protein kinase, which exists in two complexes termed mTOR complex 1 (mTORC1) and 2 (mTORC2). mTORC1 contains mTOR, Raptor, PRAS40, Deptor, mLST8, Tel2 and Tti1. mTORC1 is activated by the presence of growth factors, amino acids, energy status, stress and oxygen levels to regulate several biological processes, including lipid metabolism, autophagy, protein synthesis and ribosome biogenesis. On the other hand, mTORC2, which consists of mTOR, mSin1, Rictor, Protor, Deptor, mLST8, Tel2 and Tti1, responds to growth factors and controls cytoskeletal organization, metabolism and survival.

Related pathways
Glycerolipid metabolism; MAPK signaling pathway; Autophagy - animal; Regulation of actin cytoskeleton; Insulin signaling pathway
